AMP biosynthesis via de novo pathway in Trichoderma atroviride IMI 206040

Class: Purine metabolism. Proteins placed by automatic annotation (unreviewed entries).

Sub-pathway: AMP from IMP
Step 1 of 2: adenylosuccinate synthase (EC 6.3.4.4). Genes: TRIATDRAFT_281288 (G9NKG0), TRIATDRAFT_252575 (G9PB43)
  IMP + L-aspartate + GTP = N(6)-(1,2-dicarboxyethyl)-AMP + GDP + phosphate + 2 H(+) [RHEA:15753]
Step 2 of 2: adenylosuccinate lyase (EC 4.3.2.2). Genes: TRIATDRAFT_142164 (G9NR74)
  N(6)-(1,2-dicarboxyethyl)-AMP = fumarate + AMP [RHEA:16853]
  (2S)-2-[5-amino-1-(5-phospho-beta-D-ribosyl)imidazole-4-carboxamido]succinate = 5-amino-1-(5-phospho-beta-D-ribosyl)imidazole-4-carboxamide + fumarate [RHEA:23920]
